TCA cycle in Methanofervidicoccus A16

Genome GCF_003351865.1 (Euryarchaeota); 8 of 16 orthologous groups present.

- LeuB, Isocitrate dehydrogenase (COG0473; EC 1.1.1.42): CFE53_RS02305 (WP_148120293.1, 333 aa), CFE53_RS02600 (WP_148120346.1, 340 aa)
- SucD, Succinyl-CoA synthetase, alpha subunit (COG0074; EC 6.2.1.5): CFE53_RS06220 (WP_148120981.1, 286 aa)
- SucC, Succinyl-CoA synthetase, beta subunit (COG0045; EC 6.2.1.5): CFE53_RS02740 (WP_148120370.1, 361 aa)
- SdhA, Succinate dehydrogenase, flavoprotein subunit (COG1053; EC 1.3.5.1): CFE53_RS06670 (WP_148121066.1, 537 aa)
- TtdA, Fumarate hydratase class I, N-terminal domain (COG1951; EC 4.2.1.2): CFE53_RS01535 (WP_148120148.1, 284 aa)
- FumA, Fumarate hydratase class I, C-terminal domain (COG1838; EC 4.2.1.2): CFE53_RS06515 (WP_148121036.1, 193 aa)
- Mdh, Malate dehydrogenase (COG0039; EC 1.1.1.37): CFE53_RS06395 (WP_148121015.1, 314 aa)
- AllD, Malate dehydrogenase (COG2055; EC 1.1.1.37): CFE53_RS04025 (WP_148120596.1, 346 aa)
Not found in this genome: GltA (COG0372), AcnA (COG1048), AcnB (COG1049), Icd (COG0538), IcdM (COG2838), SucA (COG0567), SdhB/FrdB (COG0479), FumC (COG0114)
